Phytoene biosynthesis in Arthrobacter glacialis

Class: Carotenoid biosynthesis. Proteins placed by automatic annotation (unreviewed entries).

Other members. Genes: CVS27_04050 (A0A2S3ZYV7)
